Folate biosynthesis - Osmia lignaria (orchard mason bee)
KEGG pathway olg00790
Organism: Osmia lignaria (orchard mason bee) (Eukaryotes > Animals > Insects > Hymenoptera)
Derived from the reference map by orthology, which does not show that the pathway is active here.
Class: Metabolism > Metabolism of cofactors and vitamins

## Tetrahydrobiopterin biosynthesis, GTP => BH4 (module M00842, complete in this genome)
Step 1: GTP => Formamidopyrimidine nucleoside triphosphate. GTP + H2O <=> Formamidopyrimidine nucleoside triphosphate (R00428, EC 3.5.4.16). Catalysed by GTP cyclohydrolase IA: 117600546.
Step 2: Formamidopyrimidine nucleoside triphosphate => 2,5-Diaminopyrimidine nucleoside triphosphate. Formamidopyrimidine nucleoside triphosphate + H2O <=> 2,5-Diaminopyrimidine nucleoside triphosphate + Formate (R05046, EC 3.5.4.16). Catalysed by GTP cyclohydrolase IA: 117600546.
Step 3: 2,5-Diaminopyrimidine nucleoside triphosphate <=> 2,5-Diamino-6-(5'-triphosphoryl-3',4'-trihydroxy-2'-oxopentyl)-amino-4-oxopyrimidine (R05048, EC 3.5.4.16). Catalysed by GTP cyclohydrolase IA: 117600546.
Step 4: 2,5-Diamino-6-(5'-triphosphoryl-3',4'-trihydroxy-2'-oxopentyl)-amino-4-oxopyrimidine => 7,8-Dihydroneopterin 3'-triphosphate. 7,8-Dihydroneopterin 3'-triphosphate + H2O <=> 2,5-Diamino-6-(5'-triphosphoryl-3',4'-trihydroxy-2'-oxopentyl)-amino-4-oxopyrimidine (R04639, EC 3.5.4.16). Catalysed by GTP cyclohydrolase IA: 117600546.
Step 5: 7,8-Dihydroneopterin 3'-triphosphate => 6-Pyruvoyltetrahydropterin. 7,8-Dihydroneopterin 3'-triphosphate <=> 6-Pyruvoyltetrahydropterin + Triphosphate (R04286, EC 4.2.3.12). Catalysed by 6-pyruvoyltetrahydropterin/6-carboxytetrahydropterin synthase: 117600792.
Step 6: 6-Pyruvoyltetrahydropterin => Tetrahydrobiopterin. Tetrahydrobiopterin + 2 NADP+ <=> 6-Pyruvoyltetrahydropterin + 2 NADPH + 2 H+ (R08208, EC 1.1.1.153). Catalysed by sepiapterin reductase: 117607194.

## Molybdenum cofactor biosynthesis, GTP => molybdenum cofactor (module M00880, complete in this genome)
Step 1: GTP => (8S)-3',8-Cyclo-7,8-dihydroguanosine 5'-triphosphate. GTP + S-Adenosyl-L-methionine + Reduced acceptor <=> (8S)-3',8-Cyclo-7,8-dihydroguanosine 5'-triphosphate + 5'-Deoxyadenosine + L-Methionine + Acceptor (R09394, EC 4.1.99.22). Catalysed by GTP 3',8-cyclase / cyclic pyranopterin monophosphate synthase: 117608145.
Step 2: (8S)-3',8-Cyclo-7,8-dihydroguanosine 5'-triphosphate => Precursor Z. (8S)-3',8-Cyclo-7,8-dihydroguanosine 5'-triphosphate + H2O <=> Precursor Z + Diphosphate (R11372, EC 4.6.1.17). Catalysed by GTP 3',8-cyclase / cyclic pyranopterin monophosphate synthase: 117608145.
Step 3: Precursor Z => Molybdopterin. Precursor Z + 2 Thiocarboxy-[sulfur-carrier protein] <=> Molybdopterin + 2 Sulfur-carrier protein (R09395, EC 2.8.1.12). Catalysed by molybdopterin synthase catalytic subunit: 117602927.
Step 4: Molybdopterin => Adenylated molybdopterin. ATP + Molybdopterin <=> Diphosphate + Adenylated molybdopterin (R09726, EC 2.7.7.75). Catalysed by gephyrin: 117607988.
Step 5: Adenylated molybdopterin => Molybdoenzyme molybdenum cofactor. Adenylated molybdopterin + Molybdate <=> Molybdoenzyme molybdenum cofactor + AMP + H2O (R09735, EC 2.10.1.1). Catalysed by gephyrin: 117607988.

## Tetrahydrofolate biosynthesis, GTP => THF (module M00126, partly present)
Step 1: GTP => Formamidopyrimidine nucleoside triphosphate. Reaction R00428 (117600546), as in step 1 of module M00842.
Step 2: Formamidopyrimidine nucleoside triphosphate => 2,5-Diaminopyrimidine nucleoside triphosphate. Reaction R05046 (117600546), as in step 2 of module M00842.
Step 3: 2,5-Diaminopyrimidine nucleoside triphosphate => 2,5-Diamino-6-(5'-triphosphoryl-3',4'-trihydroxy-2'-oxopentyl)-amino-4-oxopyrimidine. Reaction R05048 (117600546), as in step 3 of module M00842.
Step 4: 2,5-Diamino-6-(5'-triphosphoryl-3',4'-trihydroxy-2'-oxopentyl)-amino-4-oxopyrimidine => 7,8-Dihydroneopterin 3'-triphosphate. Reaction R04639 (117600546), as in step 4 of module M00842.
Step 5: 7,8-Dihydroneopterin 3'-triphosphate => Dihydroneopterin phosphate. Reaction R04638. No gene is listed for this step.
Step 6: Dihydroneopterin phosphate => 7,8-Dihydroneopterin. Reaction R04621. No gene is listed for this step.
Alternative to steps 5-6: 7,8-Dihydroneopterin 3'-triphosphate => 7,8-Dihydroneopterin. 7,8-Dihydroneopterin 3'-triphosphate + 3 H2O <=> 7,8-Dihydroneopterin + 3 Orthophosphate (R04620, EC 3.1.3.1). Catalysed by alkaline phosphatase: 117605745, 117608334, 117609633.
Step 7: 7,8-Dihydroneopterin => 6-(Hydroxymethyl)-7,8-dihydropterin. Reaction R03504. No gene is listed for this step.
Step 8: 6-(Hydroxymethyl)-7,8-dihydropterin => 6-Hydroxymethyl-7,8-dihydropterin diphosphate. Reaction R03503. No gene is listed for this step.
Step 9: From the product of step 7: 6-(Hydroxymethyl)-7,8-dihydropterin => Dihydropteroate. Reaction R03066. No gene is listed for this step.
Step 10: From the product of step 8: 6-Hydroxymethyl-7,8-dihydropterin diphosphate => Dihydropteroate. Reaction R03067. No gene is listed for this step.
Step 11: Dihydropteroate => Dihydrofolate. ATP + Dihydropteroate + L-Glutamate <=> ADP + Orthophosphate + Dihydrofolate (R02237, EC 6.3.2.17). Catalysed by folylpolyglutamate synthase: 117610614, 117610704.
Step 12: Dihydrofolate <=> Tetrahydrofolate. Tetrahydrofolate + NAD+ <=> Dihydrofolate + NADH + H+ (R00936, EC 1.5.1.3). Catalysed by dihydrofolate reductase: 117603320. Alternatively: Tetrahydrofolate + NADP+ <=> Dihydrofolate + NADPH + H+ (R00939, EC 1.5.1.3). Catalysed by dihydrofolate reductase: 117603320.

## Further reactions
7,8-Dihydroneopterin 3'-triphosphate => 6-Carboxy-5,6,7,8-tetrahydropterin. 7,8-Dihydroneopterin 3'-triphosphate + H2O <=> 6-Carboxy-5,6,7,8-tetrahydropterin + Acetaldehyde + Triphosphate (R09959, EC 4.1.2.50). Catalysed by 6-pyruvoyltetrahydropterin/6-carboxytetrahydropterin synthase: 117600792.
Dihydrofolate <=> Folate. Dihydrofolate + NAD+ <=> Folate + NADH + H+ (R02235, EC 1.5.1.3). Catalysed by dihydrofolate reductase: 117603320.
Folate => Tetrahydrofolate. Tetrahydrofolate + 2 NAD+ <=> Folate + 2 NADH + 2 H+ (R00937, EC 1.5.1.3). Catalysed by dihydrofolate reductase: 117603320.
Tetrahydrofolate <=> THF-L-glutamate. ATP + Tetrahydrofolate + L-Glutamate <=> ADP + Orthophosphate + THF-L-glutamate (R00942, EC 6.3.2.17). Catalysed by folylpolyglutamate synthase: 117610614, 117610704.
Folate => Tetrahydrofolate. Tetrahydrofolate + 2 NADP+ <=> Folate + 2 NADPH + 2 H+ (R00940, EC 1.5.1.3). Catalysed by dihydrofolate reductase: 117603320.
Dihydrofolate <=> Folate. Dihydrofolate + NADP+ <=> Folate + NADPH + H+ (R02236, EC 1.5.1.3). Catalysed by dihydrofolate reductase: 117603320.
6-Pyruvoyltetrahydropterin => Pyrimidodiazepine. Pyrimidodiazepine + Glutathione disulfide + H2O <=> 6-Pyruvoyltetrahydropterin + 2 Glutathione (R03984, EC 1.5.4.1). Catalysed by pyrimidodiazepine synthase: 117611799.
6-Pyruvoyltetrahydropterin => 6-Lactoyl-5,6,7,8-tetrahydropterin. 6-Lactoyl-5,6,7,8-tetrahydropterin + NADP+ <=> 6-Pyruvoyltetrahydropterin + NADPH + H+ (R04285, EC 1.1.1.184, 1.1.1.21). Catalysed by aldehyde reductase: 117603855, 117603856, 117603857; carbonyl reductase 1: 117608714.
6-Lactoyl-5,6,7,8-tetrahydropterin => Tetrahydrobiopterin. Tetrahydrobiopterin + NADP+ <=> 6-Lactoyl-5,6,7,8-tetrahydropterin + NADPH + H+ (R01813, EC 1.1.1.153). Catalysed by sepiapterin reductase: 117607194.
Tetrahydrobiopterin => 4a-Hydroxytetrahydrobiopterin. L-Phenylalanine + Tetrahydrobiopterin + Oxygen <=> L-Tyrosine + 4a-Hydroxytetrahydrobiopterin (R07211, EC 1.14.16.1). Catalysed by phenylalanine-4-hydroxylase: 117605015.
4a-Hydroxytetrahydrobiopterin => Dihydrobiopterin. 4a-Hydroxytetrahydrobiopterin <=> Dihydrobiopterin + H2O (R04734, EC 4.2.1.96). Catalysed by 4a-hydroxytetrahydrobiopterin dehydratase: 117609037.
Dihydrobiopterin <=> Tetrahydrobiopterin. Dihydrobiopterin + NADH + H+ <=> Tetrahydrobiopterin + NAD+ (R01793, EC 1.5.1.34). Catalysed by dihydropteridine reductase: 117604143.
Tetrahydrobiopterin => 4a-Hydroxytetrahydrobiopterin. L-Tyrosine + Tetrahydrobiopterin + Oxygen <=> 3,4-Dihydroxy-L-phenylalanine + 4a-Hydroxytetrahydrobiopterin (R07212, EC 1.14.16.2). Catalysed by tyrosine 3-monooxygenase: 117604993.
Tetrahydrobiopterin => 4a-Hydroxytetrahydrobiopterin. L-Tryptophan + Tetrahydrobiopterin + Oxygen <=> 5-Hydroxy-L-tryptophan + 4a-Hydroxytetrahydrobiopterin (R07213, EC 1.14.16.4). Catalysed by tryptophan 5-monooxygenase: 117606514.
Dihydrobiopterin <=> Tetrahydrobiopterin. Dihydrobiopterin + NADPH + H+ <=> Tetrahydrobiopterin + NADP+ (R01794, EC 1.5.1.34). Catalysed by dihydropteridine reductase: 117604143.
7,8-Dihydrobiopterin => Tetrahydrobiopterin. Tetrahydrobiopterin + NADP+ <=> 7,8-Dihydrobiopterin + NADPH + H+ (R11765, EC 1.5.1.3). Catalysed by dihydrofolate reductase: 117603320.
Sepiapterin => 7,8-Dihydrobiopterin. 7,8-Dihydrobiopterin + NADP+ <=> Sepiapterin + NADPH + H+ (R02975, EC 1.1.1.153, 1.1.1.184). Catalysed by sepiapterin reductase: 117607194; carbonyl reductase 1: 117608714.
6-Pyruvoyltetrahydropterin => 6-(1'-Hydroxy-2'-oxopropyl)-tetrahydropterin. 6-(1'-Hydroxy-2'-oxopropyl)-tetrahydropterin + NADP+ <=> 6-Pyruvoyltetrahydropterin + NADPH + H+ (R11763, EC 1.1.1.153). Catalysed by sepiapterin reductase: 117607194.
6-(1'-Hydroxy-2'-oxopropyl)-tetrahydropterin => Tetrahydrobiopterin. Tetrahydrobiopterin + NADP+ <=> 6-(1'-Hydroxy-2'-oxopropyl)-tetrahydropterin + NADPH + H+ (R11764, EC 1.1.1.21). Catalysed by aldehyde reductase: 117603855, 117603856, 117603857.
Molybdoenzyme molybdenum cofactor => Thio-molybdenum cofactor. Molybdoenzyme molybdenum cofactor + L-Cysteine + Reduced acceptor + H+ <=> Thio-molybdenum cofactor + L-Alanine + H2O + Acceptor (R11583, EC 2.8.1.9). Catalysed by molybdenum cofactor sulfurtransferase: 117605074.
THF-polyglutamate <=> THF-polyglutamate. ATP + THF-polyglutamate(n) + L-Glutamate <=> ADP + Orthophosphate + THF-polyglutamate(n+1) (R04241, EC 6.3.2.17). Catalysed by folylpolyglutamate synthase: 117610614, 117610704.
THF-polyglutamate => Tetrahydrofolate. THF-polyglutamate + (n-1) H2O <=> Tetrahydrofolate + (n-1) L-Glutamate (R04242, EC 3.4.19.9). Catalysed by gamma-glutamyl hydrolase: 117605258.

## Modules complete in this genome
Tetrahydrobiopterin biosynthesis, GTP => BH4 (M00842)
Molybdenum cofactor biosynthesis, GTP => molybdenum cofactor (M00880)
